A KEGG organism pathway
Organism: Hymenobacter sedentarius (Prokaryotes > Bacteria > Bacteroidota > Hymenobacter)
Derived from the reference map by orthology, which does not show that the pathway is active here.

## Reactions
  5-Oxopentanoate <=> Glutarate. 5-Oxopentanoate + NAD+ + H2O <=> Glutarate + NADH + H+ (R02401, EC 1.2.1.20). Catalysed by succinate-semialdehyde dehydrogenase / glutarate-semialdehyde dehydrogenase: AUC43_13530.
  Glutaryl-CoA => Crotonoyl-CoA. Glutaryl-CoA + Electron-transferring flavoprotein <=> Crotonoyl-CoA + Reduced electron-transferring flavoprotein + CO2 (R02488, EC 1.3.8.6). Catalysed by glutaryl-CoA dehydrogenase: AUC43_06480.
  Acetoacetyl-CoA => Acetyl-CoA. 2 Acetyl-CoA <=> CoA + Acetoacetyl-CoA (R00238, EC 2.3.1.9). Catalysed by acetyl-CoA C-acetyltransferase: AUC43_13105.
  L-2-Aminoadipate 6-semialdehyde <=> L-2-Aminoadipate (R13037). Catalysed by L-aminoadipate-semialdehyde dehydrogenase: AUC43_08285.
  [Dihydrolipoyllysine-residue succinyltransferase] S-glutaryldihydrolipoyllysine => Glutaryl-CoA. Glutaryl-CoA + Enzyme N6-(dihydrolipoyl)lysine <=> CoA + [Dihydrolipoyllysine-residue succinyltransferase] S-glutaryldihydrolipoyllysine (R02571, EC 2.3.1.61). Catalysed by 2-oxoglutarate dehydrogenase E2 component (dihydrolipoamide succinyltransferase): AUC43_08430, AUC43_13405.
  Enzyme N6-(dihydrolipoyl)lysine => Enzyme N6-(lipoyl)lysine. Enzyme N6-(dihydrolipoyl)lysine + NAD+ <=> Enzyme N6-(lipoyl)lysine + NADH + H+ (R07618, EC 1.8.1.4). Catalysed by dihydrolipoyl dehydrogenase: AUC43_08475, AUC43_16495.
  4-Trimethylammoniobutanal => 4-Trimethylammoniobutanoate. 4-Trimethylammoniobutanal + NAD+ + H2O <=> 4-Trimethylammoniobutanoate + NADH + H+ (R03283, EC 1.2.1.3). Catalysed by aldehyde dehydrogenase (NAD+): AUC43_08560.

This pathway is Lysine degradation - Hymenobacter sedentarius.
KEGG pathway hyg00310
Class: Metabolism > Amino acid metabolism
